Galactose metabolism in Rhizobium mesoamericanum STM3625

Class: Carbohydrate metabolism. Proteins placed by automatic annotation (unreviewed entries).

Member: UDP-glucose 4-epimerase (EC 5.1.3.2). Genes: galE (BN77_1476, K0PK91), exoB (BN77_0779, K0Q197)
  UDP-alpha-D-glucose = UDP-alpha-D-galactose [RHEA:22168]
